Organism: Cicer arietinum
Source: PlantRegMap
Method: promoter scan with the factor's binding motif, no further support

Genes with the motif in their promoter (583):
LOC101513771, LOC101512418, LOC101491199, LOC101497311, LOC101504448, LOC101506260, LOC101500302, LOC101488996, LOC101492451, LOC101500883, LOC101505124, LOC101503498, LOC101488244, LOC101500608, LOC101509829, LOC101509265, LOC101492009, LOC101488961, LOC101495463, LOC101490716, LOC101509135, LOC101505232, LOC105852041, LOC101505987, LOC101505652,
LOC101496145, LOC101513456, LOC101509437, LOC105852982, LOC101503340, LOC101505344, LOC105853112, LOC101495721, LOC101500154, LOC101512904, LOC105852585, LOC101492030, LOC101490892, LOC101508016, LOC101492140, LOC101512201, LOC101512154, LOC101503503, LOC101498539, LOC105852563, LOC101511887, LOC105851272, LOC101496241, LOC101511869, LOC101514678,
LOC101511450, LOC101504080, LOC105853091, LOC101500827, LOC101500550, LOC101508916, LOC101502306, LOC101503775, LOC101500615, LOC101495626, LOC101515030, LOC101508622, LOC101504730, LOC101488848, LOC101499515, LOC101504619, LOC105852807, LOC101497109, LOC101512794, LOC101499496, UGT84F2, LOC101510099, LOC101506152, LOC101510211, LOC101497125,
LOC101501829, LOC105851739, LOC101508347, LOC101492880, LOC101511143, LOC101498097, LOC101504754, LOC101489819, LOC101490220, LOC105851688, LOC101511052, LOC101488363, LOC101498148, LOC101491010, LOC101506511, LOC101508439, LOC101498014, LOC101500506, LOC101507393, LOC101497110, LOC101511338, LOC105851134, LOC101493033, LOC101505899, LOC101510801,
LOC101507931, LOC101492168, LOC101499741, LOC105851443, LOC105851364, LOC101488621, LOC101507163, LOC101489445, LOC101512346, LOC101509833, LOC101502620, LOC101513483, LOC101499241, LOC101514389, LOC101489618, LOC101489877, LOC101508470, LOC101502856, LOC101506732, LOC101498485, LOC101508025, LOC101498270, LOC105852380, LOC101499514, LOC101507583,
LOC101508885, LOC101508191, LOC101499557, LOC101509887, LOC101495903, LOC101495990, LOC101495257, LOC101490936, LOC101511284, LOC101499220, LOC101498077, LOC105853093, LOC101507718, LOC101493519, LOC101488641, LOC101491619, LOC101507589, LOC105853080, LOC101490455, LOC101512055, LOC101510671, LOC101512831, LOC105851285, LOC101505998, LOC101503912,
LOC101510873, LOC101512771, LOC101504461, LOC101515084, LOC101497404, LOC101513831, LOC101510316, LOC101492263, LOC101509661, LOC101496935, LOC101500590, LOC101502760, LOC101506901, LOC101511671, LOC101505673, LOC101502629, LOC101503233, LOC101501563, LOC101514037, LOC101503021, LOC101489863, LOC105852404, LOC101489953, LOC101513624, LOC105852458,
LOC105852844, LOC101503212, LOC105852429, LOC101505180, LOC105852688, LOC105851890, LOC105852474, LOC101489870, LOC101505458, LOC101504197, LOC101515487, LOC101493498, LOC101492962, LOC101497859, LOC101501553, LOC101506508, LOC101502645, LOC101495281, LOC101488471, LOC101514208, LOC101492470, LOC101499838, LOC101491965, LOC101505163, LOC101509514,
LOC105852078, LOC101513453, LOC101512446, LOC101498118, LOC101514175, LOC101499510, LOC101512824, LOC101509003, LOC101507260, LOC101499780, LOC101505565, LOC105851694, LOC105852553, LOC101511953, LOC101488297, LOC101495019, LOC101501321, LOC101496783, LOC101498438, LOC101495714, LOC101512996, LOC101507409, LOC105852798, LOC101503862, LOC101508869,
LOC101515554, LOC101511795, LOC105853133, LOC101490420, LOC101491439, LOC101501422, LOC101499114, LOC101495382, LOC101498607, LOC105852477, LOC101506271, LOC101494182, LOC101508307, LOC101501826, LOC101498951, LOC101510531, LOC101488713, LOC101491237, LOC101514018, LOC101515377, LOC101495228, LOC101515620, LOC101504759, LOC101500184, LOC101494016,
LOC101496591, LOC101511390, LOC105852087, LOC101502932, LOC101496922, LOC101510643, LOC101507479, LOC101506255, LOC101492278, LOC101498526, LOC101511824, LOC101507654, LOC101512484, LOC101514139, LOC101508488, LOC105852752, LOC101498598, LOC101514706, LOC101497329, LOC101509570, LOC101504801, LOC101490215, LOC101499708, LOC101499353, LOC101494209,
LOC105853117, LOC101514496, LOC105852852, LOC101499717, LOC101498377, LOC101507039, LOC101512797, LOC101506695, LOC101497978, LOC105851826, LOC101497056, LOC101505536, LOC101488818, LOC101497787, LOC105851348, LOC101491743, LOC101492755, LOC101489781, LOC105851839, LOC101507440, LOC101507794, LOC101510921, LOC101504371, LOC101510351, LOC101508623,
LOC101495294, LOC101492605, LOC101493200, LOC101499517, LOC101495238, LOC101494347, LOC105851689, LOC101515076, LOC101494547, LOC101499523, LOC101494927, LOC101514973, LOC101496294, LOC101497955, LOC101512773, LOC101512585, LOC101499337, LOC105852853, LOC101503870, LOC101515009, LOC101504565, LOC101490550, LOC101508121, LOC101498834, LOC101488410,
LOC101493111, LOC105852761, LOC101497399, LOC101496026, LOC101492617, LOC101498563, LOC101510516, LOC101497182, LOC101509314, LOC101492886, LOC101502777, LOC101495307, LOC101502195, LOC101510666, LOC101501921, LOC101511047, LOC101495146, LOC101509185, LOC101515129, LOC101505271, LOC105851206, LOC101501809, LOC101492907, LOC101514136, LOC101507965,
LOC101511485, LOC101494160, LOC101498936, LOC105851860, LOC101503306, LOC101514358, LOC101493649, LOC101490874, LOC101515709, LOC101513946, LOC101494733, LOC101507682, LOC101505786, LOC101508648, TRNAV-AAC, LOC101498272, LOC101512849, LOC101501991, LOC101501603, LOC101504932, LOC101506813, LOC101508250, LOC101512844, LOC101502918, LOC101502544,
LOC101510738, LOC105851711, LOC101490212, LOC101509172, LOC101511011, LOC101490499, LOC101498664, LOC105851407, LOC101501168, LOC101515315, LOC101497080, LOC105851154, LOC101496673, LOC101504733, LOC101511706, LOC101509984, LOC101511844, LOC101496489, LOC101504954, LOC101508318, LOC101504162, LOC101492774, LOC105852353, LOC101499970, LOC101514694,
LOC101489193, LOC101493436, LOC101491229, LOC101497013, LOC101497196, LOC101514172, LOC101497213, LOC101488493, LOC101503191, LOC101488544, LOC101506496, LOC101496652, LOC101488803, LOC101490996, LOC101513918, LOC101488807, LOC105852516, LOC101514351, LOC101496013, LOC101501929, LOC101509251, LOC101491243, LOC101492555, LOC101496911, LOC101491249,
LOC101515306, LOC101511015, LOC101513081, LOC101499158, LOC101499095, LOC101512381, LOC101502858, LOC101492937, LOC101515343, LOC105852411, LOC105852227, LOC105851823, LOC101497615, LOC101512854, LOC101514812, LOC101508978, LOC101503562, LOC101498875, LOC105851615, LOC105852540, LOC101513361, LOC101492979, LOC101512602, LOC101494945, LOC105851962,
LOC101508008, LOC101505687, LOC101489704, LOC101499821, LOC101491007, LOC101502924, LOC101513164, LOC101492234, LOC101490064, LOC101500988, LOC101510438, LOC101489992, LOC101497204, LOC101495842, LOC105852061, LOC101492201, LOC101500796, LOC101509275, LOC105851442, LOC101491953, TRNAK-CUU, LOC101497420, LOC101512214, LOC101505225, LOC101504987,
LOC101500252, LOC101502279, LOC101495133, LOC101504040, LOC101512252, LOC101490077, LOC101488343, LOC101509273, LOC101508543, LOC105852631, LOC101490457, LOC101515382, LOC101506473, LOC101490270, LOC105852329, LOC101498987, LOC101511236, LOC101509006, LOC101491724, UGT89F1, LOC105852915, LOC101503749, LOC101497561, LOC101514371, LOC101497120,
LOC101503998, LOC101494818, TRNAP-CGG, LOC101505152, LOC101488939, LOC105851238, LOC101506384, LOC101513454, LOC101513341, LOC101513670, LOC101505767, LOC101514394, LOC101502598, LOC101511753, LOC101498735, LOC101498113, LOC105851092, LOC101513207, LOC105851470, LOC101488406, LOC101513308, LOC101502995, LOC101489433, LOC101494929, LOC101513632,
LOC101500201, LOC101513569, LOC101501188, LOC105852095, LOC101497806, LOC101491903, LOC101505640, LOC101515776, LOC101500062, LOC101489095, LOC101513421, LOC101510806, LOC101503255, LOC101497087, LOC101493696, LOC101512627, UGT79B24, LOC101506812, LOC101502512, LOC101500093, LOC101494974, LOC101493127, LOC101492242, LOC101510159, LOC101497920,
LOC105851696, LOC105852588, LOC101492604, LOC105851127, LOC101494656, LOC101490431, LOC101513386, LOC105851630, LOC101488358, LOC101490565, LOC101509665, LOC101515430, LOC101492082, LOC101514911, LOC101497309, LOC101505728, LOC101515105, TRNAP-UGG, LOC101498379, LOC101491742, LOC101493605, LOC101514413, LOC101503037, LOC105851401, LOC101494210,
LOC101506179, LOC101510958, LOC101510769, LOC101503287, LOC101495204, LOC101501076, LOC101498266, LOC101494399

Regulon: LOC101505619 targets
Product: dehydration-responsive element-binding protein 1E-like
